A KEGG organism pathway
Organism: Lates calcarifer (barramundi perch) (Eukaryotes > Animals > Fishes > other Teleostei)
Genes are placed on KEGG's reference pathway by orthology. The organism may not use every step.

## Reaction sequence 1 (genes listed for only part of it)
(1) 4-Hydroxybenzoate + all-trans-Polyprenyl diphosphate => 4-Hydroxy-3-polyprenylbenzoate. all-trans-Polyprenyl diphosphate + 4-Hydroxybenzoate <=> 4-Hydroxy-3-polyprenylbenzoate + Diphosphate (R05000, EC 2.5.1.39). Catalysed by 4-hydroxybenzoate polyprenyltransferase: coq2 (108879407).
(2) 4-Hydroxy-3-polyprenylbenzoate => 3,4-Dihydroxy-5-polyprenylbenzoate. 4-Hydroxy-3-polyprenylbenzoate + 2 Reduced [2Fe-2S] ferredoxin + Oxygen + 2 H+ <=> 3,4-Dihydroxy-5-polyprenylbenzoate + 2 Oxidized [2Fe-2S] ferredoxin + H2O (R08770, EC 1.14.15.45). Catalysed by 4-hydroxy-3-polyprenylbenzoate 5-hydroxylase / 2-methoxy-6-polyprenylphenol 4-hydroxylase: coq6 (108892558).
(3) 3,4-Dihydroxy-5-polyprenylbenzoate => 3-Methoxy-4-hydroxy-5-polyprenylbenzoate. 3,4-Dihydroxy-5-polyprenylbenzoate + S-Adenosyl-L-methionine <=> 3-Methoxy-4-hydroxy-5-polyprenylbenzoate + S-Adenosyl-L-homocysteine (R08771, EC 2.1.1.114). Catalysed by polyprenyldihydroxybenzoate methyltransferase / 3-demethylubiquinol 3-O-methyltransferase: coq3 (108887396).
(4) 3-Methoxy-4-hydroxy-5-polyprenylbenzoate => 2-Polyprenyl-6-methoxyphenol. 3-Methoxy-4-hydroxy-5-polyprenylbenzoate <=> 2-Polyprenyl-6-methoxyphenol + CO2 (R08772, EC 4.1.1.130). Catalysed by 4-hydroxy-3-methoxy-5-polyprenylbenzoate decarboxylase: coq4 (108874451).
(5) 2-Polyprenyl-6-methoxyphenol => 2-Methoxy-6-all-trans-polyprenyl-1,4-benzoquinol. 2-Polyprenyl-6-methoxyphenol + 2 Reduced [2Fe-2S] ferredoxin + Oxygen + 2 H+ <=> 2-Methoxy-6-all-trans-polyprenyl-1,4-benzoquinol + 2 Oxidized [2Fe-2S] ferredoxin + H2O (R13426, EC 1.14.15.46). Catalysed by 4-hydroxy-3-polyprenylbenzoate 5-hydroxylase / 2-methoxy-6-polyprenylphenol 4-hydroxylase: coq6.
(6) 2-Methoxy-6-all-trans-polyprenyl-1,4-benzoquinol => 5-Methoxy-2-methyl-3-(all-trans-polyprenyl)benzene-1,4-diol. S-Adenosyl-L-methionine + 2-Methoxy-6-all-trans-polyprenyl-1,4-benzoquinol <=> S-Adenosyl-L-homocysteine + 5-Methoxy-2-methyl-3-(all-trans-polyprenyl)benzene-1,4-diol (R09737, EC 2.1.1.201). Catalysed by 2-methoxy-6-polyprenyl-1,4-benzoquinol methylase: coq5 (108901269).
(7) 5-Methoxy-2-methyl-3-(all-trans-polyprenyl)benzene-1,4-diol <=> 2-Polyprenyl-3-methyl-6-methoxy-1,4-benzoquinone. Reaction R13456. No gene is listed for this step.
(8) 2-Polyprenyl-3-methyl-6-methoxy-1,4-benzoquinone => 2-Polyprenyl-3-methyl-5-hydroxy-6-methoxy-1,4-benzoquinone. 2-Polyprenyl-3-methyl-6-methoxy-1,4-benzoquinone + NADH + Oxygen <=> 2-Polyprenyl-3-methyl-5-hydroxy-6-methoxy-1,4-benzoquinone + NAD+ + H2O (R13408, EC 1.14.13.253). Catalysed by 3-demethoxyubiquinone 3-hydroxylase (NADH): coq7 (108875589).
(9) 2-Polyprenyl-3-methyl-5-hydroxy-6-methoxy-1,4-benzoquinone <=> Ubiquinone. 2-Polyprenyl-3-methyl-5-hydroxy-6-methoxy-1,4-benzoquinone + S-Adenosyl-L-methionine <=> Ubiquinone + S-Adenosyl-L-homocysteine (R08781, EC 2.1.1.64). Catalysed by polyprenyldihydroxybenzoate methyltransferase / 3-demethylubiquinol 3-O-methyltransferase: coq3.

## Further reactions
* 5-Methoxy-2-methyl-3-(all-trans-polyprenyl)benzene-1,4-diol => 3-Demethylubiquinol. 5-Methoxy-2-methyl-3-(all-trans-polyprenyl)benzene-1,4-diol + Reduced acceptor + Oxygen <=> 3-Demethylubiquinol + Acceptor + H2O (R12067, EC 1.14.99.60). Catalysed by 3-demethoxyubiquinol 3-hydroxylase: coq7.
* Phylloquinol => Vitamin K1 epoxide. Gla protein + Vitamin K1 epoxide + H2O <=> Gla protein precursor + Phylloquinol + CO2 + Oxygen (R05144, EC 4.1.1.90). Catalysed by vitamin K-dependent gamma-carboxylase: ggcx (108879865).
* Vitamin K1 epoxide => Phylloquinone. Phylloquinone + Oxidized dithiothreitol + H2O <=> Vitamin K1 epoxide + Dithiothreitol (R03511, EC 1.17.4.4). Catalysed by vitamin-K-epoxide reductase (warfarin-sensitive): vkorc1 (108884459), vkorc1l1 (108893410).
* Phylloquinone => Phylloquinol. Phylloquinone + NADH + H+ <=> Phylloquinol + NAD+ (R03816, EC 1.6.5.2). Catalysed by NAD(P)H dehydrogenase (quinone): nqo1 (108894338), 108901614.
* Links 2-Polyprenyl-3-methyl-6-methoxy-1,4-benzoquinone and 2-Polyprenyl-3-methyl-5-hydroxy-6-methoxy-1,4-benzoquinone. 2-Polyprenyl-3-methyl-6-methoxy-1,4-benzoquinone + Reduced acceptor + Oxygen <=> 2-Polyprenyl-3-methyl-5-hydroxy-6-methoxy-1,4-benzoquinone + Acceptor + H2O (R08775, EC 1.14.13.-). Catalysed by 3-demethoxyubiquinol 3-hydroxylase: coq7.
* Menaquinol => 2,3-Epoxymenaquinone. 2,3-Epoxymenaquinone + Gla protein + H2O <=> Menaquinol + Gla protein precursor + CO2 + Oxygen (R09991, EC 4.1.1.90). Catalysed by vitamin K-dependent gamma-carboxylase: ggcx.
* 2,3-Epoxymenaquinone => Menaquinone. 2,3-Epoxymenaquinone + Dithiothreitol <=> Menaquinone + Oxidized dithiothreitol + H2O (R09992, EC 1.17.4.4). Catalysed by vitamin-K-epoxide reductase (warfarin-sensitive): vkorc1, vkorc1l1.
* Menaquinone => Menaquinol. Menaquinone + H+ + NADH <=> Menaquinol + NAD+ (R02964, EC 1.6.5.2). Catalysed by NAD(P)H dehydrogenase (quinone): nqo1, 108901614.
* L-Tyrosine => 3-(4-Hydroxyphenyl)pyruvate. L-Tyrosine + 2-Oxoglutarate <=> 3-(4-Hydroxyphenyl)pyruvate + L-Glutamate (R00734, EC 2.6.1.5). Catalysed by tyrosine aminotransferase: tat (108902254).
* 3-(4-Hydroxyphenyl)pyruvate => Homogentisate. 3-(4-Hydroxyphenyl)pyruvate + Oxygen <=> Homogentisate + CO2 (R02521, EC 1.13.11.27). Catalysed by 4-hydroxyphenylpyruvate dioxygenase: hpdb (108878769), hpda (108893513).
* 2-Hexaprenyl-3-methyl-5-hydroxy-6-methoxy-1,4-benzoquinone => Ubiquinone. 2-Hexaprenyl-3-methyl-5-hydroxy-6-methoxy-1,4-benzoquinone + S-Adenosyl-L-methionine <=> Ubiquinone-6 + S-Adenosyl-L-homocysteine (R02175, EC 2.1.1.64). Catalysed by polyprenyldihydroxybenzoate methyltransferase / 3-demethylubiquinol 3-O-methyltransferase: coq3.
* S-Adenosyl-L-methionine + 3-Demethylubiquinone-9 <=> S-Adenosyl-L-homocysteine + Ubiquinone-9 (R07235, EC 2.1.1.64). Catalysed by polyprenyldihydroxybenzoate methyltransferase / 3-demethylubiquinol 3-O-methyltransferase: coq3.
* 2-Polyprenyl-6-methoxyphenol + Oxygen <=> 2-Polyprenyl-6-methoxy-1,4-benzoquinone + H2O (R08773, EC 1.14.13.-). Catalysed by 4-hydroxy-3-polyprenylbenzoate 5-hydroxylase / 2-methoxy-6-polyprenylphenol 4-hydroxylase: coq6.
* 2-Polyprenyl-6-methoxy-1,4-benzoquinone + S-Adenosyl-L-methionine <=> 2-Polyprenyl-3-methyl-6-methoxy-1,4-benzoquinone + S-Adenosyl-L-homocysteine (R08774). Catalysed by 2-methoxy-6-polyprenyl-1,4-benzoquinol methylase: coq5.

Name of this pathway: Ubiquinone and other terpenoid-quinone biosynthesis - Lates calcarifer (barramundi perch)
KEGG pathway lcf00130
Class: Metabolism > Metabolism of cofactors and vitamins

Ubiquinone (UQ), also called coenzyme Q, and plastoquinone (PQ) are electron carriers in oxidative phosphorylation and photosynthesis, respectively. The quinoid nucleus of ubiquinone is derived from the shikimate pathway; 4-hydroxybenzoate is directly formed from chorismate in bacteria, while it can be formed from either chorismate or tyrosine in yeast. The following biosynthesis of terpenoid moiety involves reactions of prenylation, decarboxylation, and three hydroxylations alternating with three methylations. The order of these reactions are somewhat different between bacteria and yeast. Phylloquinone (vitamin K1), menaquinone (vitamin K2), and tocopherol (vitamin E) are fat-soluble vitamins. Phylloquinone is a compound present in all photosynthetic plants serving as a cofactor for photosystem I-mediated electron transport. Menaquinone is an obligatory component of the electron-transfer pathway in bacteria.

## Modules complete in this genome
* Ubiquinone biosynthesis, eukaryotes, 4-hydroxybenzoate + polyprenyl-PP => ubiquinone (M00128)
